Pathway: Peptidoglycan biosynthesis - Leptotrichia sp. oral taxon 498
KEGG pathway leq00550
Organism: Leptotrichia sp. oral taxon 498 (Prokaryotes > Bacteria > Fusobacteriota > Leptotrichia)
Derived from the reference map by orthology, which does not show that the pathway is active here.
Class: Metabolism > Glycan biosynthesis and metabolism

Reactions
UDP-N-acetyl-alpha-D-glucosamine => UDP-N-acetyl-3-(1-carboxyvinyl)-D-glucosamine. Phosphoenolpyruvate + UDP-N-acetyl-alpha-D-glucosamine <=> UDP-N-acetyl-3-(1-carboxyvinyl)-D-glucosamine + Orthophosphate (R00660, EC 2.5.1.7). Catalysed by UDP-N-acetylglucosamine 1-carboxyvinyltransferase: BCB68_01070.
UDP-N-acetyl-3-(1-carboxyvinyl)-D-glucosamine => UDP-N-acetylmuramate. UDP-N-acetylmuramate + NAD+ <=> UDP-N-acetyl-3-(1-carboxyvinyl)-D-glucosamine + NADH + H+ (R03191, EC 1.3.1.98). Catalysed by UDP-N-acetylmuramate dehydrogenase: BCB68_03055.
UDP-N-acetylmuramate => UDP-N-acetylmuramoyl-L-alanine. ATP + UDP-N-acetylmuramate + L-Alanine <=> ADP + Orthophosphate + UDP-N-acetylmuramoyl-L-alanine (R03193, EC 6.3.2.8). Catalysed by UDP-N-acetylmuramate--alanine ligase: BCB68_03060.
UDP-N-acetylmuramoyl-L-alanine => UDP-N-acetylmuramoyl-L-alanyl-D-glutamate. ATP + UDP-N-acetylmuramoyl-L-alanine + D-Glutamate <=> ADP + Orthophosphate + UDP-N-acetylmuramoyl-L-alanyl-D-glutamate (R02783, EC 6.3.2.9). Catalysed by UDP-N-acetylmuramoylalanine--D-glutamate ligase: BCB68_03075.
UDP-N-acetylmuramoyl-L-alanyl-gamma-D-glutamyl-L-lysine + D-Alanyl-D-alanine => UDPMurNAc(oyl-L-Ala-D-gamma-Glu-L-Lys-D-Ala-D-Ala). ATP + UDP-N-acetylmuramoyl-L-alanyl-gamma-D-glutamyl-L-lysine + D-Alanyl-D-alanine <=> ADP + Orthophosphate + UDPMurNAc(oyl-L-Ala-D-gamma-Glu-L-Lys-D-Ala-D-Ala) (R04573, EC 6.3.2.10). Catalysed by UDP-N-acetylmuramoyl-tripeptide--D-alanyl-D-alanine ligase: BCB68_03085.
UDPMurNAc(oyl-L-Ala-D-gamma-Glu-L-Lys-D-Ala-D-Ala) + di-trans,poly-cis-Undecaprenyl phosphate => MurAc(oyl-L-Ala-D-gamma-Glu-L-Lys-D-Ala-D-Ala)-diphospho-undecaprenol. UDPMurNAc(oyl-L-Ala-D-gamma-Glu-L-Lys-D-Ala-D-Ala) + di-trans,poly-cis-Undecaprenyl phosphate <=> UMP + MurAc(oyl-L-Ala-D-gamma-Glu-L-Lys-D-Ala-D-Ala)-diphospho-undecaprenol (R05629, EC 2.7.8.13). Catalysed by phospho-N-acetylmuramoyl-pentapeptide-transferase: BCB68_03080.
MurAc(oyl-L-Ala-D-gamma-Glu-L-Lys-D-Ala-D-Ala)-diphospho-undecaprenol => Undecaprenyl-diphospho-N-acetylmuramoyl-(N-acetylglucosamine)-L-alanyl-gamma-D-glutamyl-L-lysyl-D-alanyl-D-alanine. MurAc(oyl-L-Ala-D-gamma-Glu-L-Lys-D-Ala-D-Ala)-diphospho-undecaprenol + UDP-N-acetyl-alpha-D-glucosamine <=> Undecaprenyl-diphospho-N-acetylmuramoyl-(N-acetylglucosamine)-L-alanyl-gamma-D-glutamyl-L-lysyl-D-alanyl-D-alanine + UDP (R05662, EC 2.4.1.227). Catalysed by UDP-N-acetylglucosamine--N-acetylmuramyl-(pentapeptide) pyrophosphoryl-undecaprenol N-acetylglucosamine transferase: BCB68_03065.
UDP-N-acetylmuramoyl-L-alanyl-D-glutamate => UDP-N-acetylmuramoyl-L-alanyl-gamma-D-glutamyl-meso-2,6-diaminopimelate. ATP + UDP-N-acetylmuramoyl-L-alanyl-D-glutamate + meso-2,6-Diaminoheptanedioate <=> ADP + Orthophosphate + UDP-N-acetylmuramoyl-L-alanyl-gamma-D-glutamyl-meso-2,6-diaminopimelate (R02788, EC 6.3.2.13). Catalysed by UDP-N-acetylmuramoyl-L-alanyl-D-glutamate--2,6-diaminopimelate ligase: BCB68_06355.
UDP-N-acetylmuramoyl-L-alanyl-gamma-D-glutamyl-meso-2,6-diaminopimelate + D-Alanyl-D-alanine => UDP-N-acetylmuramoyl-L-alanyl-D-glutamyl-6-carboxy-L-lysyl-D-alanyl-D-alanine. ATP + UDP-N-acetylmuramoyl-L-alanyl-gamma-D-glutamyl-meso-2,6-diaminopimelate + D-Alanyl-D-alanine <=> ADP + Orthophosphate + UDP-N-acetylmuramoyl-L-alanyl-D-glutamyl-6-carboxy-L-lysyl-D-alanyl-D-alanine (R04617, EC 6.3.2.10). Catalysed by UDP-N-acetylmuramoyl-tripeptide--D-alanyl-D-alanine ligase: BCB68_03085.
UDP-N-acetylmuramoyl-L-alanyl-D-glutamyl-6-carboxy-L-lysyl-D-alanyl-D-alanine + di-trans,poly-cis-Undecaprenyl phosphate => Undecaprenyl-diphospho-N-acetylmuramoyl-L-alanyl-D-glutamyl-meso-2,6-diaminopimeloyl-D-alanyl-D-alanine. UDP-N-acetylmuramoyl-L-alanyl-D-glutamyl-6-carboxy-L-lysyl-D-alanyl-D-alanine + di-trans,poly-cis-Undecaprenyl phosphate <=> UMP + Undecaprenyl-diphospho-N-acetylmuramoyl-L-alanyl-D-glutamyl-meso-2,6-diaminopimeloyl-D-alanyl-D-alanine (R05630, EC 2.7.8.13). Catalysed by phospho-N-acetylmuramoyl-pentapeptide-transferase: BCB68_03080.
Undecaprenyl-diphospho-N-acetylmuramoyl-L-alanyl-D-glutamyl-meso-2,6-diaminopimeloyl-D-alanyl-D-alanine => Undecaprenyl-diphospho-N-acetylmuramoyl-(N-acetylglucosamine)-L-alanyl-D-glutamyl-meso-2,6-diaminopimeloyl-D-alanyl-D-alanine. Undecaprenyl-diphospho-N-acetylmuramoyl-L-alanyl-D-glutamyl-meso-2,6-diaminopimeloyl-D-alanyl-D-alanine + UDP-N-acetyl-alpha-D-glucosamine <=> Undecaprenyl-diphospho-N-acetylmuramoyl-(N-acetylglucosamine)-L-alanyl-D-glutamyl-meso-2,6-diaminopimeloyl-D-alanyl-D-alanine + UDP (R05032, EC 2.4.1.227). Catalysed by UDP-N-acetylglucosamine--N-acetylmuramyl-(pentapeptide) pyrophosphoryl-undecaprenol N-acetylglucosamine transferase: BCB68_03065.
UDP-N-acetyl-3-(1-carboxyvinyl)-D-glucosamine => UDP-N-acetylmuramate. UDP-N-acetylmuramate + NADP+ <=> UDP-N-acetyl-3-(1-carboxyvinyl)-D-glucosamine + NADPH + H+ (R03192, EC 1.3.1.98). Catalysed by UDP-N-acetylmuramate dehydrogenase: BCB68_03055.
D-Alanine <=> D-Alanyl-D-alanine. ATP + 2 D-Alanine <=> ADP + Orthophosphate + D-Alanyl-D-alanine (R01150, EC 6.3.2.4). Catalysed by D-alanine-D-alanine ligase: BCB68_02465.
trans,trans-Farnesyl diphosphate => di-trans,poly-cis-Undecaprenyl diphosphate. trans,trans-Farnesyl diphosphate + 8 Isopentenyl diphosphate <=> di-trans,poly-cis-Undecaprenyl diphosphate + 8 Diphosphate (R06447, EC 2.5.1.31). Catalysed by undecaprenyl diphosphate synthase: BCB68_00990.
di-trans,poly-cis-Undecaprenyl diphosphate => di-trans,poly-cis-Undecaprenyl phosphate. di-trans,poly-cis-Undecaprenyl diphosphate + H2O <=> di-trans,poly-cis-Undecaprenyl phosphate + Orthophosphate (R05627, EC 3.6.1.27). Catalysed by undecaprenyl-diphosphatase: BCB68_02410.

Other genes on the map
BCB68_09315: penicillin-binding protein [K05366; EC 2.4.99.28, 3.4.16.4]
BCB68_03070: hypothetical protein [K03588; EC 2.4.99.28]
BCB68_00065: rod shape-determining protein RodA [K05837; EC 2.4.99.28]
BCB68_04110: penicillin-binding protein 2 [K05515; EC 3.4.16.4]
BCB68_02515: peptidoglycan glycosyltransferase [K08384]
BCB68_02090: D-alanyl-D-alanine carboxypeptidase [K07258; EC 3.4.16.4]
BCB68_06400: D-alanyl-D-alanine carboxypeptidase [K07258; EC 3.4.16.4]
